Polyamine metabolism > spermidine biosynthesis
Solanum lycopersicum, MapMan bin assignment (PLAZA 5.0)

Identifier: 8.2
Parent bin: Polyamine metabolism
Child terms with annotated genes: Polyamine metabolism > spermidine biosynthesis > S-adenosyl methionine decarboxylase (5); Polyamine metabolism > spermidine biosynthesis > spermidine synthase (1); Polyamine metabolism > spermidine biosynthesis > spermine synthase (1); Polyamine metabolism > spermidine biosynthesis > thermospermine synthase (3)

Polyamine metabolism > spermidine biosynthesis > S-adenosyl methionine decarboxylase (5):
LOC101260400, LOC101262142, LOC101265343, SAMDC, Solyc01g080380.4

Polyamine metabolism > spermidine biosynthesis > spermidine synthase (1):
LOC101263807

Polyamine metabolism > spermidine biosynthesis > spermine synthase (1):
SPM1

Polyamine metabolism > spermidine biosynthesis > thermospermine synthase (3):
LOC101247938, LOC101255533, spe4
